A KEGG organism pathway
Organism: Spinacia oleracea (spinach) (Eukaryotes > Plants > Eudicots > Goosefoot family)
Genes are placed on KEGG's reference pathway by orthology. The organism may not use every step.

[Reactions]
- Dimethylallyl diphosphate + tRNA => tRNA containing 6-isopentenyladenosine. Dimethylallyl diphosphate + tRNA adenine <=> Diphosphate + tRNA containing 6-isopentenyladenosine (R01122, EC 2.5.1.75). Catalysed by tRNA dimethylallyltransferase: 110785872, 110788222.
- UDP-glucose + cis-Zeatin => O-beta-D-Glucopyranosyl-cis-zeatin + UDP. UDP-glucose + cis-Zeatin <=> UDP + O-beta-D-Glucopyranosyl-cis-zeatin (R07260, EC 2.4.1.215). Catalysed by cis-zeatin O-glucosyltransferase: 110783085, 110802439, 110804152, 110804164, 110804165, 110804166, 110804171, 110804173, 110804174.
- Dimethylallyl diphosphate + AMP => N6-(delta2-Isopentenyl)-adenosine 5'-monophosphate. Dimethylallyl diphosphate + AMP <=> Diphosphate + N6-(delta2-Isopentenyl)-adenosine 5'-monophosphate (R04038, EC 2.5.1.27). Catalysed by adenylate dimethylallyltransferase (cytokinin synthase): 110776384, 110776590, 110798332, 110805102.
- N6-(delta2-Isopentenyl)-adenosine 5'-monophosphate => trans-Zeatin riboside monophosphate. N6-(delta2-Isopentenyl)-adenosine 5'-monophosphate + [Reduced NADPH---hemoprotein reductase] + Oxygen <=> trans-Zeatin riboside monophosphate + [Oxidized NADPH---hemoprotein reductase] + H2O (R08055). Catalysed by cytokinin trans-hydroxylase: 110777143.
- Dihydrozeatin + UDP-glucose => UDP + Dihydrozeatin-O-glucoside. Dihydrozeatin + UDP-glucose <=> Dihydrozeatin-O-glucoside + UDP (R08076, EC 2.4.1.-). Catalysed by UDP-glucosyltransferase 73C: 110774847, 110788569.
- N6-(Delta2-Isopentenyl)-adenine => 3-Methyl-2-butenal + Adenine. N6-(Delta2-Isopentenyl)-adenine + H2O + Acceptor <=> Adenine + 3-Methyl-2-butenal + Reduced acceptor (R05708, EC 1.5.99.12). Catalysed by cytokinin dehydrogenase: 110790574, 110795101, 110803190, 110804981, 110805199.
- Dimethylallyl diphosphate + ATP => Isopentenyladenosine-5'-triphosphate. Dimethylallyl diphosphate + ATP <=> Isopentenyladenosine-5'-triphosphate + Diphosphate (R08051, EC 2.5.1.112). Catalysed by adenylate dimethylallyltransferase (cytokinin synthase): 110776384, 110776590, 110798332, 110805102.
- Isopentenyladenosine-5'-triphosphate => trans-Zeatin riboside triphosphate. Isopentenyladenosine-5'-triphosphate + [Reduced NADPH---hemoprotein reductase] + Oxygen <=> trans-Zeatin riboside triphosphate + [Oxidized NADPH---hemoprotein reductase] + H2O (R08053). Catalysed by cytokinin trans-hydroxylase: 110777143.
- Isopentenyladenosine-5'-diphosphate => trans-Zeatin riboside diphosphate. Isopentenyladenosine-5'-diphosphate + [Reduced NADPH---hemoprotein reductase] + Oxygen <=> trans-Zeatin riboside diphosphate + [Oxidized NADPH---hemoprotein reductase] + H2O (R08054). Catalysed by cytokinin trans-hydroxylase: 110777143.
- Dimethylallyl diphosphate + ADP => Isopentenyladenosine-5'-diphosphate. Dimethylallyl diphosphate + ADP <=> Isopentenyladenosine-5'-diphosphate + Diphosphate (R08052, EC 2.5.1.112). Catalysed by adenylate dimethylallyltransferase (cytokinin synthase): 110776384, 110776590, 110798332, 110805102.

[Compounds on the reference map, across all species]
ATP; ADP; UDP; S-Adenosyl-L-methionine; AMP; UDP-glucose; Acetate; Adenine; 5'-Methylthioadenosine; UDP-D-xylose; Dimethylallyl diphosphate; Zeatin; O-Acetyl-L-serine; Lupinate; Discadenine; Dihydrozeatin; O-beta-D-Xylosylzeatin; O-beta-D-Glucosylzeatin; N6-(Delta2-Isopentenyl)-adenine; tRNA containing 6-isopentenyladenosine; N6-(delta2-Isopentenyl)-adenosine 5'-monophosphate; 3-Methyl-2-butenal; cis-Zeatin; O-beta-D-Glucopyranosyl-cis-zeatin; Isopentenyladenosine-5'-triphosphate; Isopentenyladenosine-5'-diphosphate; Isopentenyl adenosine; trans-Zeatin riboside triphosphate; trans-Zeatin riboside diphosphate; trans-Zeatin riboside monophosphate; trans-Zeatin riboside; cis-Zeatin riboside monophosphate; trans-Zeatin-7-beta-D-glucoside; Dihydrozeatin riboside monophosphate; Dihydrozeatin riboside; Dihydrozeatin-O-glucoside; cis-Zeatin riboside; cis-Prenyl-tRNA; tRNA adenine

The pathway described above: Zeatin biosynthesis - Spinacia oleracea (spinach)
KEGG pathway soe00908
Class: Metabolism > Metabolism of terpenoids and polyketides

Zeatin is a member of the cytokinin family, a class of phytohormones involved in various processes of growth and development in plants. Most abundant cytokinins are adenine-type, where the N6 position of adenine is substituted with an isoprenoid, such as in zeatin, or an aromatic side chain, such as in kinetin. Zeatin can be synthesized in two different pathways: the tRNA pathway and the AMP pathway. In the tRNA pathway zeatin is a recycled product of isopentenylated tRNAs. In the AMP pathway zeatin is synthesized from an isopentenyl donor, dimethylallyl diphosphate (DMAPP), and AMP, ADP, or ATP by isopentenyltransferases. After synthesis cytokinins can be glucosylated.

[Related pathways]
- Terpenoid backbone biosynthesis
